One subsystem of EMBL GEMs Bacillus badius SGD V 25, a genome-scale metabolic model of Bacillus badius SGD V 25: 42 reactions and 46 genes.
The model file names no subsystems; reactions are grouped by the subsystem or pathway that their identifiers have in BiGG, VMH, KEGG or MetaCyc, so a group may be only a fragment of its pathway.

1. Acetoacetate transport via proton symport
   Acetoacetate [extracellular space] + H+ [extracellular space] ⇌ Acetoacetate [cytosol] + H+ [cytosol]
   Genes: WP_087903776.1

2. Acetaldehyde reversible transport
   Acetaldehyde [extracellular space] ⇌ Acetaldehyde [cytosol]
   Genes: none (spontaneous)

3. L alanine reversible transport via proton symport
   L-Alanine [extracellular space] + H+ [extracellular space] ⇌ L-Alanine [cytosol] + H+ [cytosol]
   Genes: WP_063383665.1 or B1A98_RS14385 [WP_063386180_1] or B1A98_RS14370 [WP_063386181_1]

4. Alanine-Sodium symporter
   L-Alanine [extracellular space] + Sodium [extracellular space] → L-Alanine [cytosol] + Sodium [cytosol]
   Genes: B1A98_RS16365 [WP_041101318_1] or B1A98_RS14385 [WP_063386180_1]

5. L arganine reversible transport via proton symport
   L-Arginine [extracellular space] + H+ [extracellular space] → L-Arginine [cytosol] + H+ [cytosol]
   Genes: B1A98_RS08105 [WP_041095266_1] or B1A98_RS15610 [WP_063385198_1] or (B1A98_RS08105 [WP_041095266_1] and B1A98_RS07170 [WP_063384715_1])

6. ARGtiDF
   L-Arginine [extracellular space] ⇌ L-Arginine [cytosol]
   Genes: B1A98_RS08105 [WP_041095266_1]

7. Butyrate transport via proton symport, reversible
   Butyrate (n-C4:0) [extracellular space] + H+ [extracellular space] ⇌ Butyrate (n-C4:0) [cytosol] + H+ [cytosol]
   Genes: WP_087903776.1

8. Benzoate transport (diffusion)
   Benzoate [extracellular space] ⇌ Benzoate [cytosol]
   Genes: none (spontaneous)

9. Lysine/Cadaverine antiporter
   1,5-Diaminopentane [cytosol] + H+ [extracellular space] + L-Lysine [extracellular space] → H+ [cytosol] + L-Lysine [cytosol] + 1,5-Diaminopentane [extracellular space]

10. LYStiDF
   L-Lysine [extracellular space] ⇌ L-Lysine [cytosol]
   Genes: B1A98_RS08105 [WP_041095266_1]

11. CO2 transporter via diffusion
   CO2 [extracellular space] ⇌ CO2 [cytosol]
   Genes: none (spontaneous)

12. Deoxycytidine transport in via proton symport
   Deoxycytidine [extracellular space] + H+ [extracellular space] → Deoxycytidine [cytosol] + H+ [cytosol]
   Genes: B1A98_RS00965 [WP_063384148_1]

13. D lactate transport via proton symport
   H+ [extracellular space] + D-Lactate [extracellular space] ⇌ H+ [cytosol] + D-Lactate [cytosol]
   Genes: B1A98_RS14785 [WP_041114243_1]

14. Deoxyribose transport via ABC system
   ATP [cytosol] + H2O [cytosol] + Deoxyribose [extracellular space] → ADP [cytosol] + H+ [cytosol] + Phosphate [cytosol] + Deoxyribose [cytosol]
   Genes: rbsD [WP_063386124_1] and B1A98_RS12280 [WP_063386125_1] and rbsC [WP_063386126_1] and rbsB [WP_063386127_1]

15. D-glucose transport in via proton symport
   D-Glucose [extracellular space] + H+ [extracellular space] → D-Glucose [cytosol] + H+ [cytosol]
   Genes: B1A98_RS08085 [WP_063384862_1]

16. Glycerol transport via channel
   Glycerol [cytosol] ⇌ Glycerol [extracellular space]
   Genes: B1A98_RS02370 [WP_041113121_1]

17. Glycine reversible transport via proton symport
   Glycine [extracellular space] + H+ [extracellular space] ⇌ Glycine [cytosol] + H+ [cytosol]
   Genes: B1A98_RS03265 [WP_063385781_1] or B1A98_RS14385 [WP_063386180_1] or B1A98_RS14370 [WP_063386181_1]

18. Guanine reversible transport via proton symport
   Guanine [extracellular space] + H+ [extracellular space] → Guanine [cytosol] + H+ [cytosol]
   Genes: B1A98_RS13085 [WP_063383869_1] or B1A98_RS16350 [WP_063384083_1]

19. H2O transport via diffusion
   H2O [extracellular space] ⇌ H2O [cytosol]
   Genes: none (spontaneous)

20. H2St
   Hydrogen sulfide [extracellular space] ⇌ Hydrogen sulfide [cytosol]
   Genes: none (spontaneous)

21. Hypoxanthine reversible transport via proton symport
   H+ [extracellular space] + Hypoxanthine [extracellular space] → H+ [cytosol] + Hypoxanthine [cytosol]
   Genes: B1A98_RS13085 [WP_063383869_1] or B1A98_RS16350 [WP_063384083_1]

22. Potassium reversible transport  via proton symport
   H+ [extracellular space] + Potassium [extracellular space] → H+ [cytosol] + Potassium [cytosol]
   Genes: B1A98_RS01150 [WP_041099697_1] or (B1A98_RS01150 [WP_041099697_1] and B1A98_RS03195 [WP_063385794_1])

23. Lactose transport via proton symport
   H+ [extracellular space] + Lactose [extracellular space] ⇌ H+ [cytosol] + Lactose [cytosol]

24. L lysine reversible transport via proton symport
   H+ [extracellular space] + L-Lysine [extracellular space] → H+ [cytosol] + L-Lysine [cytosol]
   Genes: B1A98_RS07205 [WP_063384710_1] or B1A98_RS10015 [WP_063384972_1]

25. Maltotetraose transport via ABC system, EC 3.6.3
   ATP [cytosol] + H2O [cytosol] + Maltotetraose [extracellular space] → ADP [cytosol] + H+ [cytosol] + Maltotetraose [cytosol] + Phosphate [cytosol]

26. Sodium proton antiporter  HNA is 11
   Sodium [cytosol] + H+ [extracellular space] → H+ [cytosol] + Sodium [extracellular space]
   Genes: B1A98_RS18035 [WP_041094408_1] or B1A98_RS18045 [WP_041094411_1] or B1A98_RS18050 [WP_041094414_1] or B1A98_RS18055 [WP_041094416_1] or mnhG [WP_041094418_1] or B1A98_RS12520 [WP_063383939_1] or WP_063384413.1 or B1A98_RS18040 [WP_063384414_1] or nhaC [WP_063384429_1] or B1A98_RS15765 [WP_063385223_1] or nhaC [WP_063385705_1]

27. Sodium proton antiporter (H:NA is 1.5)
   2 Sodium [cytosol] + 3 H+ [extracellular space] → 3 H+ [cytosol] + 2 Sodium [extracellular space]
   Genes: B1A98_RS18080 [WP_063384410_1]

28. Ammonia reversible transport
   Ammonium [extracellular space] ⇌ Ammonium [cytosol]
   Genes: none (spontaneous)

29. NO transport (diffusion)
   Nitric oxide [extracellular space] ⇌ Nitric oxide [cytosol]

30. O2 transport  diffusion
   O2 [extracellular space] ⇌ O2 [cytosol]
   Genes: none (spontaneous)

31. Ornithine transport via diffusion
   Ornithine [extracellular space] ⇌ Ornithine [cytosol]
   Genes: B1A98_RS08105 [WP_041095266_1]

32. Phosphate reversible transport via symport
   H+ [extracellular space] + Phosphate [extracellular space] ⇌ H+ [cytosol] + Phosphate [cytosol]
   Genes: B1A98_RS13080 [WP_041099064_1]

33. Pantothenate reversible transport via proton symport
   H+ [extracellular space] + (R)-Pantothenate [extracellular space] ⇌ H+ [cytosol] + (R)-Pantothenate [cytosol]
   Genes: B1A98_RS02585 [WP_063383591_1]

34. Pantothenate sodium symporter
   Sodium [extracellular space] + (R)-Pantothenate [extracellular space] ⇌ Sodium [cytosol] + (R)-Pantothenate [cytosol]
   Genes: panF [WP_063384915_1]

35. L proline reversible transport via proton symport
   H+ [extracellular space] + L-Proline [extracellular space] ⇌ H+ [cytosol] + L-Proline [cytosol]
   Genes: putP [WP_063383993_1] or B1A98_RS09995 [WP_063384975_1] or B1A98_RS15750 [WP_063385221_1] or B1A98_RS04280 [WP_063385637_1] or WP_082821852.1

36. Na+/Proline-L symporter
   Sodium [extracellular space] + L-Proline [extracellular space] → Sodium [cytosol] + L-Proline [cytosol]
   Genes: B1A98_RS11305 [WP_063386001_1]

37. SO4t4 2
   2 Sodium [extracellular space] + Sulfate [extracellular space] → 2 Sodium [cytosol] + Sulfate [cytosol]
   Genes: B1A98_RS06870 [WP_063384757_1]

38. Spermidine transport out via proton antiport
   Spermidine [cytosol] + H+ [extracellular space] → H+ [cytosol] + Spermidine [extracellular space]
   Genes: B1A98_RS14665 [WP_041114227_1]

39. Succinate transport via proton symport
   H+ [extracellular space] + Succinate [extracellular space] ⇌ H+ [cytosol] + Succinate [cytosol]
   Genes: B1A98_RS13010 [WP_063383880_1]

40. Thiamine transport in via proton symport
   H+ [extracellular space] + Thiamin [extracellular space] → H+ [cytosol] + Thiamin [cytosol]

41. Urea transport via facilitate diffusion
   Urea [extracellular space] ⇌ Urea [cytosol]

42. Uridine transport in via proton symport
   H+ [extracellular space] + Uridine [extracellular space] → H+ [cytosol] + Uridine [cytosol]
   Genes: B1A98_RS00965 [WP_063384148_1]

Genes: WP_087903776.1, WP_063383665.1, B1A98_RS14385, B1A98_RS14370, B1A98_RS16365, B1A98_RS08105, B1A98_RS15610, B1A98_RS07170, B1A98_RS00965, B1A98_RS14785, rbsD, B1A98_RS12280, rbsC, rbsB, B1A98_RS08085, B1A98_RS02370, B1A98_RS03265, B1A98_RS13085, B1A98_RS16350, B1A98_RS01150, B1A98_RS03195, B1A98_RS07205, B1A98_RS10015, B1A98_RS18035, B1A98_RS18045, B1A98_RS18050, B1A98_RS18055, mnhG, B1A98_RS12520, WP_063384413.1, B1A98_RS18040, nhaC, B1A98_RS15765, B1A98_RS18080, B1A98_RS13080, B1A98_RS02585, panF, putP, B1A98_RS09995, B1A98_RS15750, B1A98_RS04280, WP_082821852.1, B1A98_RS11305, B1A98_RS06870, B1A98_RS14665, B1A98_RS13010

Subsystem: Transport, extracellular